Organism: Hymenobacter nivis. Proteins placed by automatic annotation (unreviewed entries).

Sub-pathway: hydrogen sulfide from sulfite (NADPH route)
Step 1 of 1: assimilatory sulfite reductase (NADPH) (EC 1.8.1.2). Genes: cysI (EAH73_05210, A0A502H014)
  hydrogen sulfide + 3 NADP(+) + 3 H2O = sulfite + 3 NADPH + 4 H(+) [RHEA:13801]

Pathway: hydrogen sulfide biosynthesis (sulfur metabolism) in Hymenobacter nivis.
